Target: RNF152
Organism: Homo sapiens
Evidence: text mining, prediction, high-throughput screens or automatic expansion of pathway diagrams; not curated as such by hand
Identifier: Q8N8N0
Protein name: E3 ubiquitin-protein ligase RNF152

Text-mined or predicted regulation:
Transcription factors without a cited paper, each regulates transcription of RNF152: CTCF, E2F4, EGR1, ESR1, FOS, FOXA1, GATA2, GATA3, PRDM14, TAL1 [PAZAR, DoRothEA confidence D]; RAD21 [ENCODE-proximal]; TFAP2C [HOCOMOCO, PAZAR, DoRothEA confidence C]